One subsystem of EMBL GEMs Actinoplanes regularis DSM 43151, a genome-scale metabolic model of Actinoplanes regularis DSM 43151: 8 reactions and 9 genes.
The model file names no subsystems; reactions are grouped by the subsystem or pathway that their identifiers have in BiGG, VMH, KEGG or MetaCyc, so a group may be only a fragment of its pathway.

- 4-Hydroxybenzoate + H+ + NADPH + O2 → H2O + NADP+ + 3,4-Dihydroxybenzoate in the cytosol. 4 hydroxybenzoate NADPHoxygen oxidoreductase  3 hydroxylating (EC 1.14.13.33), encoded by WP_089296976.1.
- O2 + 3,4-Dihydroxybenzoate → 2 H+ + Cis,cis-Butadiene-1,2,4-tricarboxylate in the cytosol. Protocatechuate 3 4 dioxygenase (EC 1.13.11.3), encoded by WP_089296973.1 and WP_089296974.1.
- H+ + Cis,cis-Butadiene-1,2,4-tricarboxylate → 4-Carboxymuconolactone in the cytosol. MUCCY kt (EC 5.5.1.2), encoded by WP_089296972.1.
- H+ + 4-Carboxymuconolactone → CO2 + 5-Oxo-4,5-dihydrofuran-2-acetate in the cytosol. 4CMLCL kt (EC 4.1.1.44), encoded by WP_089296971.1.
- H2O + 5-Oxo-4,5-dihydrofuran-2-acetate → H+ + 3-Oxoadipate in the cytosol. 3-oxoadipate enol-lactone hydrolase (EC 3.1.1.24), encoded by WP_089296971.1 or WP_089299154.1.
- Succinyl-CoA + 3-Oxoadipate → 3-Oxoadipyl-CoA + Succinate in the cytosol. 3-oxoadipate CoA-transferase (EC 2.8.3.6), encoded by WP_089297510.1 and WP_089297511.1.
- H2O + NAD+ + Vanillin → 2 H+ + NADH + Vanillate in the cytosol. VanillinNAD oxidoreductase (EC 1.2.1.67), encoded by WP_089292581.1.
- H+ + NADH + O2 + Vanillate → Formaldehyde + H2O + NAD+ + 3,4-Dihydroxybenzoate in the cytosol. Vanillateoxygen oxidoreductase  demethylating (EC 1.14.13.82), no gene assigned.

Subsystem: Aromatic Compounds Degradation, B Ketoadipate pathway